Organism: Mycetocola miduiensis. Proteins placed by automatic annotation (unreviewed entries).

Sub-pathway: L-cysteine from L-homocysteine and L-serine
Step 1 of 2: cystathionine beta-synthase (EC 4.2.1.22). Genes: SAMN05216219_0234 (A0A1I4YH22)
  L-homocysteine + L-serine = L,L-cystathionine + H2O [RHEA:10112]

Pathway: L-cysteine biosynthesis (amino-acid biosynthesis) in Mycetocola miduiensis.
